Phospholipid metabolism in Achromobacter kerstersii

Class: Lipid metabolism. Proteins placed by automatic annotation (unreviewed entries).

Member: acyl phosphate:glycerol-3-phosphate acyltransferase (EC 2.3.1.275). Genes: plsY (LMG3441_01082, A0A6S6ZAV6)
  an acyl phosphate + sn-glycerol 3-phosphate = a 1-acyl-sn-glycero-3-phosphate + phosphate [RHEA:34075]
Member: phosphate acyltransferase (EC 2.3.1.274). Genes: plsX (LMG3441_01883, A0A6S6ZQR0)
  a fatty acyl-[ACP] + phosphate = an acyl phosphate + holo-[ACP] [RHEA:42292]
